RNA biosynthesis > transcriptional regulation > AP2/ERF  transcription factor superfamily > transcription factor (APD1)
Lactuca sativa, MapMan bin assignment (PLAZA 5.0)

Identifier: 15.5.7.4
Parent bin: RNA biosynthesis > transcriptional regulation > AP2/ERF  transcription factor superfamily

Genes assigned to this bin (2):
- Lsat_1_v5_gn_5_180841
- Lsat_1_v5_gn_8_89300
